Lanosterol biosynthesis in Glycyrrhiza uralensis

Class: Terpene metabolism. Proteins placed by automatic annotation (unreviewed entries).

Sub-pathway: lanosterol from farnesyl diphosphate
Step 1 of 3: squalene synthase (EC 2.5.1.21). Genes: SQS2 (C7EDC9), D6QX38, D6QX42
  2 (2E,6E)-farnesyl diphosphate + NADPH + H(+) = squalene + 2 diphosphate + NADP(+) [RHEA:32295]
  2 (2E,6E)-farnesyl diphosphate + NADH + H(+) = squalene + 2 diphosphate + NAD(+) [RHEA:32299]
Step 1 of 3: squalene synthase (EC 2.5.1.21). Genes: sqs1 (A4F3N8), sqs2 (A4F3N9), SQS2 (C6KE07), SQS1 (C6KE08), D6QX35, D6QX37, D6QX40, D6QX41, D6QX43, D6QX44, D6QX45, D6QX47, D6QX55, A0A7G5VWJ9
  2 (2E,6E)-farnesyl diphosphate + NADH + H(+) = squalene + 2 diphosphate + NAD(+) [RHEA:32299]
  2 (2E,6E)-farnesyl diphosphate + NADPH + H(+) = squalene + 2 diphosphate + NADP(+) [RHEA:32295]
